Thiamine metabolism in Candidatus Endolissoclinum faulkneri L2
Subsystem of KBase model GCF_000319385.1, a genome-scale metabolic model of Candidatus Endolissoclinum faulkneri L2. It holds 6 reactions and 5 genes.
The model file names no subsystems; reactions are grouped by the subsystem or pathway that their identifiers have in BiGG, VMH, KEGG or MetaCyc, so a group may be only a fragment of its pathway.

reaction | equation | compartment | EC | gene rule | PMID
rxn02484_c0: ATP:4-amino-5-hydroxymethyl-2-methylpyrimidine 5-phosphotransferase | ATP + Toxopyrimidine <=> ADP + H+ + 4-Amino-5-phosphomethyl-2-methylpyrimidine | cytosol | 2.7.1.49 | A1OE_RS01450 | -
rxn03108_c0: ATP:4-amino-2-methyl-5-phosphomethylpyrimidine phosphotransferase | ATP + H+ + 4-Amino-5-phosphomethyl-2-methylpyrimidine <=> ADP + 4-Amino-2-methyl-5-diphosphomethylpyrimidine | cytosol | 2.7.4.7 | A1OE_RS01450 | -
rxn02305_c0: 2-methyl-4-amino-5-hydroxymethylpyrimidine-diphosphate:4-methyl-5-(2-phosphoethyl)-thiazole 2-methyl-4-aminopyridine-5-methenyltransferase | 4-Methyl-5--2-phosphoethyl-thiazole + 4-Amino-2-methyl-5-diphosphomethylpyrimidine <=> PPi + Thiamine phosphate | cytosol | 2.5.1.3 | A1OE_RS03815 | -
rxn00438_c0: ATP:thiamin-phosphate phosphotransferase | ATP + H+ + Thiamine phosphate <=> ADP + TPP | cytosol | 2.7.4.16 | A1OE_RS02405 | -
rxn03909_c0: 1-Deoxy-D-xylulose-5-phosphate pyruvate-lyase (carboxylating) | Pyruvate + H+ + Glyceraldehyde3-phosphate => CO2 + 1-deoxy-D-xylulose5-phosphate | cytosol | 2.2.1.7 | A1OE_RS03020 | -
rxn03075_c0: ATP:4-methyl-5-(2-hydroxyethyl)-thiazole 2-phosphotransferase | ATP + 4-Methyl-5--2-hydroxyethyl-thiazole <=> ADP + H+ + 4-Methyl-5--2-phosphoethyl-thiazole | cytosol | 2.7.1.50 | A1OE_RS02840 | -